icosapentaenoate biosynthesis V (8-desaturase, lower eukaryotes) in Pelvetia canaliculata
Subsystem of phaeogem Pelvetia canaliculata, a genome-scale metabolic model of Pelvetia canaliculata. It holds 6 reactions and 22 genes.

- malonyl-CoA + α-linolenoyl-CoA + H+ => CO2 + (11Z,14Z,17Z)-3-oxoicosatrienoyl-CoA + coenzyme A in the cytosol. RXN-13441, encoded by (P_canaliculata_contig13938_5066_1) or (P_canaliculata_contig3186_13971_1 and P_canaliculata_contig768_21312_1) or (P_canaliculata_contig9274_23258_1) or (P_canaliculata_contig7251_20812_1) or (P_canaliculata_contig6007_19284_1) or (P_canaliculata_contig19821_9936_1) or (P_canaliculata_contig768_21312_1) or (P_canaliculata_contig42903_16384_1) or (P_canaliculata_contig3186_13971_1) or (P_canaliculata_contig6007_19284_1 and P_canaliculata_contig42903_16384_1) or (P_canaliculata_contig1382_4902_1) or (P_canaliculata_contig9274_23258_1 and P_canaliculata_contig1382_4902_1).
- (11Z,14Z,17Z)-3-oxoicosatrienoyl-CoA + NAD(P)H + H+ => (3R,11Z,14Z,17Z)-3-hydroxyicosatrienoyl-CoA + NAD(P)+ in the cytosol. RXN-12994, encoded by (P_canaliculata_contig9001_22921_1) or (P_canaliculata_contig2441_11679_1) or (P_canaliculata_contig212_10535_1 and P_canaliculata_contig3982_15697_1).
- (3R,11Z,14Z,17Z)-3-hydroxyicosatrienoyl-CoA => (2E,11Z,14Z,17Z)-icosatetraenoyl-CoA + H2O in the cytosol. RXN-13001, encoded by (P_canaliculata_contig27371_12672_1) or (P_canaliculata_contig80_21722_1) or (P_canaliculata_contig17969_9103_1).
- (2E,11Z,14Z,17Z)-icosatetraenoyl-CoA + NADH + H+ => (11Z,14Z,17Z)-icosatrienoyl-CoA + NAD+ in the cytosol. RXN-12997, encoded by (P_canaliculata_contig1799_9112_1 and P_canaliculata_contig19_9578_1) or (P_canaliculata_contig68_20231_1) or (P_canaliculata_contig15719_7124_1) or (P_canaliculata_contig19_9578_1).
- a [glycerolipid]-(11Z,14Z,17Z)-icosatrienoate + dioxygen + 2 a ferrocytochrome b5 + 2 H+ => a [glycerolipid]-(8Z,11Z,14Z,17Z)-icosatetraenoate + 2 H2O + 2 a ferricytochrome b5 in the cytosol. RXN-16101, encoded by P_canaliculata_contig5335_18216_1.
- a [glycerolipid]-(8Z,11Z,14Z,17Z)-icosatetraenoate + dioxygen + 2 a ferrocytochrome b5 + 2 H+ => a [glycerolipid]-(5Z,8Z,11Z,14Z,17Z)-icosapentaenoate + 2 H2O + 2 a ferricytochrome b5 in the cytosol. eicosatetraenoate delta5 desaturase, encoded by P_canaliculata_contig11740_2249_1.